Organism: Natronobacterium gregoryi SP2. Proteins placed by automatic annotation (unreviewed entries).

Sub-pathway: (S)-malate from fumarate
Step 1 of 1: fumarate hydratase (EC 4.2.1.2). Genes: fumC (Natgr_0014, L0ABL2)
  (S)-malate = fumarate + H2O [RHEA:12460]

Sub-pathway: isocitrate from oxaloacetate
Step 1 of 2: citrate synthase (unknown stereospecificity) (EC 2.3.3.16); citrate (Si)-synthase (EC 2.3.3.1). Genes: Natgr_3706 (L0ANM1)
  oxaloacetate + acetyl-CoA + H2O = citrate + CoA + H(+) [RHEA:16845]

Sub-pathway: succinate from succinyl-CoA (ligase route)
Step 1 of 1: succinate--CoA ligase (ADP-forming) (EC 6.2.1.5); succinate--CoA ligase (GDP-forming) (EC 6.2.1.4). Genes: sucD (Natgr_3687, L0AMV0), sucC (Natgr_3688, L0ANY3)
  succinate + ATP + CoA = succinyl-CoA + ADP + phosphate [RHEA:17661]
  GTP + succinate + CoA = succinyl-CoA + GDP + phosphate [RHEA:22120]

Pathway: tricarboxylic acid cycle (carbohydrate metabolism) in Natronobacterium gregoryi SP2.
